Chorismate biosynthesis in Povalibacter uvarum

Class: Metabolic intermediate biosynthesis. Proteins placed by automatic annotation (unreviewed entries).

Sub-pathway: chorismate from D-erythrose 4-phosphate and phosphoenolpyruvate
Step 1 of 7: 3-deoxy-7-phosphoheptulonate synthase (EC 2.5.1.54). Genes: HNQ60_004249 (A0A841HSS3)
  D-erythrose 4-phosphate + phosphoenolpyruvate + H2O = 7-phospho-2-dehydro-3-deoxy-D-arabino-heptonate + phosphate [RHEA:14717]
Step 2 of 7: 3-dehydroquinate synthase (EC 4.2.3.4). Genes: aroB (HNQ60_001858, A0A841HL09)
  7-phospho-2-dehydro-3-deoxy-D-arabino-heptonate = 3-dehydroquinate + phosphate [RHEA:21968]
Step 3 of 7: 3-dehydroquinate dehydratase (EC 4.2.1.10). Genes: aroQ (HNQ60_003535, A0A841HRD5)
  3-dehydroquinate = 3-dehydroshikimate + H2O [RHEA:21096]
Step 4 of 7: shikimate dehydrogenase (NADP(+)) (EC 1.1.1.25). Genes: aroE (HNQ60_002238, A0A841HM52)
  shikimate + NADP(+) = 3-dehydroshikimate + NADPH + H(+) [RHEA:17737]
Step 5 of 7: shikimate kinase (EC 2.7.1.71). Genes: aroK (HNQ60_001859, A0A841HIG3)
  shikimate + ATP = 3-phosphoshikimate + ADP + H(+) [RHEA:13121]
Step 6 of 7: 3-phosphoshikimate 1-carboxyvinyltransferase (EC 2.5.1.19). Genes: aroA (HNQ60_000785, A0A841HHR5)
  3-phosphoshikimate + phosphoenolpyruvate = 5-O-(1-carboxyvinyl)-3-phosphoshikimate + phosphate [RHEA:21256]
Step 7 of 7: chorismate synthase (EC 4.2.3.5). Genes: aroC (HNQ60_000409, A0A841HFV1)
  5-O-(1-carboxyvinyl)-3-phosphoshikimate = chorismate + phosphate [RHEA:21020]
